A KEGG organism pathway
Organism: Callithrix jacchus (white-tufted-ear marmoset) (Eukaryotes > Animals > Mammals > Primates)
Projected from a reference pathway through KEGG orthologs, so not all of it need apply to this organism.

Reactions
  Riboflavin => FMN. ATP + Riboflavin <=> ADP + FMN (R00549, EC 2.7.1.26). Catalysed by riboflavin kinase: RFK (100393584).
  FMN => FAD. ATP + FMN <=> Diphosphate + FAD (R00161, EC 2.7.7.2). Catalysed by FAD synthetase: FLAD1 (100406057).
  FMN => Riboflavin. FMN + H2O <=> Riboflavin + Orthophosphate (R00548, EC 3.1.3.2). Catalysed by tartrate-resistant acid phosphatase type 5: ACP5 (100392534); low molecular weight phosphotyrosine protein phosphatase: ACP1 (100388151); lysosomal acid phosphatase: ACP2 (100390060).
  Riboflavin => Reduced riboflavin. Reduced riboflavin + NADP+ <=> Riboflavin + NADPH + H+ (R05707, EC 1.5.1.30). Catalysed by biliverdin reductase / flavin reductase: BLVRB (100391206).
  FAD => FMN. FAD + H2O <=> AMP + FMN (R00160, EC 3.6.1.9). Catalysed by ectonucleotide pyrophosphatase/phosphodiesterase family member 1/3: ENPP3 (100411761), ENPP1 (100412115).
  FAD => FADH2. FAD + NADPH + H+ <=> FADH2 + NADP+ (R09520, EC 1.5.1.30). Catalysed by biliverdin reductase / flavin reductase: BLVRB.

Compounds on the reference map, across all species
FAD; GTP; FMN; D-Ribulose 5-phosphate; Dimethylallyl diphosphate; Riboflavin; Ribitol; Reduced riboflavin; 5-Amino-6-(5'-phosphoribosylamino)uracil; 2,5-Diamino-6-(5-phospho-D-ribosylamino)pyrimidin-4(3H)-one; FADH2; Prenol; Lumichrome; Reduced FMN; Dimethylbenzimidazole; 6,7-Dimethyl-8-(D-ribityl)lumazine; 5-Amino-6-(5'-phospho-D-ribitylamino)uracil; 5-Amino-6-(1-D-ribitylamino)uracil; 7-Hydroxy-6-methyl-8-ribityllumazine; L-3,4-Dihydroxybutan-2-one 4-phosphate; 2-Amino-5-formylamino-6-(5-phospho-D-ribosylamino)pyrimidin-4(3H)-one; 2,5-Diamino-6-(5-phospho-D-ribitylamino)pyrimidin-4(3H)-one; Dimethylallyl phosphate; Prenylated FMNH2

This pathway is Riboflavin metabolism - Callithrix jacchus (white-tufted-ear marmoset).
KEGG pathway cjc00740
Class: Metabolism > Metabolism of cofactors and vitamins

Related pathways
  Pentose phosphate pathway; Pentose and glucuronate interconversions; Purine metabolism; Porphyrin metabolism; Terpenoid backbone biosynthesis
